Protein export - Sphingobacterium sp. DR205
KEGG pathway spdr03060
Organism: Sphingobacterium sp. DR205 (Prokaryotes > Bacteria > Bacteroidota > Sphingobacterium)
Derived from the reference map by orthology, which does not show that the pathway is active here.
Class: Genetic Information Processing > Folding, sorting and degradation

[Genes]
secY (G6053_02885): preprotein translocase subunit SecY [K03076]
secE (G6053_04860): preprotein translocase subunit SecE [K03073]
secG (G6053_02370): preprotein translocase subunit SecG [K03075]
G6053_05765: protein translocase subunit SecDF [K12257]
yajC (G6053_10175): preprotein translocase subunit YajC [K03210]
yidC (G6053_26010): membrane protein insertase YidC [K03217]
secA (G6053_00140): preprotein translocase subunit SecA [K03070; EC 7.4.2.8]
ffh (G6053_04495): signal recognition particle protein [K03106; EC 3.6.5.4]
ffs (G6053_04055): signal recognition particle sRNA small type [K01983]
ftsY (G6053_00255): signal recognition particle-docking protein FtsY [K03110]
G6053_24270: twin-arginine translocase TatA/TatE family subunit [K03116]
G6053_26125: twin-arginine translocase TatA/TatE family subunit [K03116]
tatC (G6053_04595): twin-arginine translocase subunit TatC [K03118]
lepB (G6053_01670): signal peptidase I [K03100; EC 3.4.21.89]
lepB (G6053_28530): signal peptidase I [K03100; EC 3.4.21.89]
G6053_04455: lipoprotein signal peptidase [K03101; EC 3.4.23.36]
G6053_00905: hypothetical protein [K13280; EC 3.4.21.89]
